Transport, extracellular in Cryptosporangium aurantiacum DSM 46144
Subsystem of EMBL GEMs Cryptosporangium aurantiacum DSM 46144, a genome-scale metabolic model of Cryptosporangium aurantiacum DSM 46144. It holds 41 reactions and 21 genes.
The model file names no subsystems; reactions are grouped by the subsystem or pathway that their identifiers have in BiGG, VMH, KEGG or MetaCyc, so a group may be only a fragment of its pathway.

1. Acetaldehyde reversible transport
   Acetaldehyde [extracellular space] <=> Acetaldehyde [cytosol]
   Genes: none (spontaneous)

2. Adenine transport in via proton symport
   Adenine [extracellular space] + H+ [extracellular space] => Adenine [cytosol] + H+ [cytosol]
   Genes: WP_073250169.1

3. L alanine reversible transport via proton symport
   L-Alanine [extracellular space] + H+ [extracellular space] <=> L-Alanine [cytosol] + H+ [cytosol]
   Genes: WP_073252192.1

4. L arganine reversible transport via proton symport
   L-Arginine [extracellular space] + H+ [extracellular space] => L-Arginine [cytosol] + H+ [cytosol]
   Genes: WP_073252192.1 or WP_073258733.1

5. ARGtiDF
   L-Arginine [extracellular space] <=> L-Arginine [cytosol]
   Genes: WP_073260958.1

6. Aspartate transport via proton symport (2 H)
   L-Aspartate [extracellular space] + 2 H+ [extracellular space] => L-Aspartate [cytosol] + 2 H+ [cytosol]
   Genes: WP_084740867.1

7. Benzoate transport (diffusion)
   Benzoate [extracellular space] <=> Benzoate [cytosol]
   Genes: none (spontaneous)

8. Lysine/Cadaverine antiporter
   1,5-Diaminopentane [cytosol] + H+ [extracellular space] + L-Lysine [extracellular space] => H+ [cytosol] + L-Lysine [cytosol] + 1,5-Diaminopentane [extracellular space]

9. LYStiDF
   L-Lysine [extracellular space] <=> L-Lysine [cytosol]
   Genes: WP_073260958.1

10. CO2 transporter via diffusion
   CO2 [extracellular space] <=> CO2 [cytosol]
   Genes: none (spontaneous)

11. CO transporter via diffusion
   Carbon monoxide [cytosol] <=> Carbon monoxide [extracellular space]

12. Deoxyadenosine transport in via proton symport
   Deoxyadenosine [extracellular space] + H+ [extracellular space] => Deoxyadenosine [cytosol] + H+ [cytosol]
   Genes: WP_073250963.1

13. D lactate transport via proton symport
   H+ [extracellular space] + D-Lactate [extracellular space] <=> H+ [cytosol] + D-Lactate [cytosol]
   Genes: WP_073258336.1

14. Fumarate transport via proton symport (2 H)
   Fumarate [extracellular space] + 2 H+ [extracellular space] => Fumarate [cytosol] + 2 H+ [cytosol]
   Genes: WP_084740867.1

15. D-glucose transport in via proton symport
   D-Glucose [extracellular space] + H+ [extracellular space] => D-Glucose [cytosol] + H+ [cytosol]
   Genes: WP_073260144.1

16. Glyceraldehyde facilitated diffusion
   D-Glyceraldehyde [extracellular space] <=> D-Glyceraldehyde [cytosol]
   Genes: WP_073264588.1

17. Glycolate transport via proton symport, reversible
   Glycolate [extracellular space] + H+ [extracellular space] <=> Glycolate [cytosol] + H+ [cytosol]
   Genes: WP_073258336.1

18. Glycerol transport via channel
   Glycerol [cytosol] <=> Glycerol [extracellular space]
   Genes: WP_073260695.1 or WP_073264588.1

19. Glycine reversible transport via proton symport
   Glycine [extracellular space] + H+ [extracellular space] <=> Glycine [cytosol] + H+ [cytosol]
   Genes: WP_073252192.1

20. Guanosine transport in via proton symport
   Guanosine [extracellular space] + H+ [extracellular space] => Guanosine [cytosol] + H+ [cytosol]
   Genes: WP_073250963.1

21. Guanine reversible transport via proton symport
   Guanine [extracellular space] + H+ [extracellular space] => Guanine [cytosol] + H+ [cytosol]
   Genes: WP_073250169.1

22. H2O transport via diffusion
   H2O [extracellular space] <=> H2O [cytosol]
   Genes: none (spontaneous)

23. H2St
   Hydrogen sulfide [extracellular space] <=> Hydrogen sulfide [cytosol]
   Genes: none (spontaneous)

24. Potassium reversible transport  via proton symport
   H+ [extracellular space] + Potassium [extracellular space] => H+ [cytosol] + Potassium [cytosol]
   Genes: WP_084741559.1

25. L lactate reversible transport via proton symport
   H+ [extracellular space] + L-Lactate [extracellular space] <=> H+ [cytosol] + L-Lactate [cytosol]
   Genes: WP_073258336.1

26. L lysine reversible transport via proton symport
   H+ [extracellular space] + L-Lysine [extracellular space] => H+ [cytosol] + L-Lysine [cytosol]
   Genes: WP_073252192.1

27. Malate transport via proton symport (2 H)
   2 H+ [extracellular space] + L-Malate [extracellular space] => 2 H+ [cytosol] + L-Malate [cytosol]
   Genes: WP_084740867.1

28. L methionine reversible transport via proton symport
   H+ [extracellular space] + L-Methionine [extracellular space] <=> H+ [cytosol] + L-Methionine [cytosol]
   Genes: WP_073252192.1

29. Sodium proton antiporter  HNA is 11
   Sodium [cytosol] + H+ [extracellular space] => H+ [cytosol] + Sodium [extracellular space]
   Genes: WP_073252888.1 or WP_073261849.1 or WP_084740711.1 or WP_084741620.1 or WP_084741787.1

30. Sodium proton antiporter (H:NA is 1.5)
   2 Sodium [cytosol] + 3 H+ [extracellular space] => 3 H+ [cytosol] + 2 Sodium [extracellular space]
   Genes: WP_084741620.1

31. Ammonia reversible transport
   Ammonium [extracellular space] <=> Ammonium [cytosol]
   Genes: WP_073252573.1 (can also be spontaneous)

32. O2 transport  diffusion
   O2 [extracellular space] <=> O2 [cytosol]
   Genes: none (spontaneous)

33. Ornithine transport via diffusion
   Ornithine [extracellular space] <=> Ornithine [cytosol]
   Genes: WP_073260958.1

34. Orntithine reversible transport in via proton symport
   H+ [extracellular space] + Ornithine [extracellular space] => H+ [cytosol] + Ornithine [cytosol]
   Genes: WP_073252192.1

35. Pantothenate reversible transport via proton symport
   H+ [extracellular space] + (R)-Pantothenate [extracellular space] <=> H+ [cytosol] + (R)-Pantothenate [cytosol]
   Genes: WP_073264066.1

36. L proline reversible transport via proton symport
   H+ [extracellular space] + L-Proline [extracellular space] <=> H+ [cytosol] + L-Proline [cytosol]
   Genes: WP_073252192.1 or WP_073260458.1

37. Spermidine transport out via proton antiport
   Spermidine [cytosol] + H+ [extracellular space] => H+ [cytosol] + Spermidine [extracellular space]
   Genes: WP_073264543.1

38. Succinate transport via proton symport (2 H)
   2 H+ [extracellular space] + Succinate [extracellular space] => 2 H+ [cytosol] + Succinate [cytosol]
   Genes: WP_084740867.1

39. Succinate transport via proton symport
   H+ [extracellular space] + Succinate [extracellular space] <=> H+ [cytosol] + Succinate [cytosol]
   Genes: WP_084740867.1 or WP_084742222.1

40. Urea transport via facilitate diffusion
   Urea [extracellular space] <=> Urea [cytosol]
   Genes: WP_073264588.1

41. Xanthosine transport in via proton symport
   H+ [extracellular space] + Xanthosine [extracellular space] <=> H+ [cytosol] + Xanthosine [cytosol]
   Genes: WP_073250963.1

Genes: WP_073250169.1, WP_073252192.1, WP_073258733.1, WP_073260958.1, WP_084740867.1, WP_073250963.1, WP_073258336.1, WP_073260144.1, WP_073264588.1, WP_073260695.1, WP_084741559.1, WP_073252888.1, WP_073261849.1, WP_084740711.1, WP_084741620.1, WP_084741787.1, WP_073252573.1, WP_073264066.1, WP_073260458.1, WP_073264543.1, WP_084742222.1